A KEGG organism pathway
Organism: Brevibacillus laterosporus (Prokaryotes > Bacteria > Bacilli > Brevibacillus)
Genes are placed on KEGG's reference pathway by orthology. The organism may not use every step.

[Genes]
  BRLA_c004390: putative 5-formyltetrahydrofolate cyclo-ligase [K01934; EC 6.3.3.2]
  BRLA_c028580: dihydrofolate reductase [K00287; EC 1.5.1.3]
  BRLA_c044450: serine hydroxymethyltransferase [K00600; EC 2.1.2.1]
  BRLA_c028590: thymidylate synthase 1 [K00560; EC 2.1.1.45]
  BRLA_c015020: methionine synthase [K00548; EC 2.1.1.13]

Name of this pathway: Folate transport and metabolism - Brevibacillus laterosporus
KEGG pathway blr04981
Class: Organismal Systems > Digestive system
